Lipopolysaccharide biosynthesis in Muribaculum intestinale

Class: Bacterial outer membrane biogenesis. Proteins placed by automatic annotation (unreviewed entries).

Member: 3-deoxy-8-phosphooctulonate synthase (EC 2.5.1.55). Genes: A4V02_08190 (A0A1B1SA86)
  D-arabinose 5-phosphate + phosphoenolpyruvate + H2O = 3-deoxy-alpha-D-manno-2-octulosonate-8-phosphate + phosphate [RHEA:14053]
